Staphyloxanthin biosynthesis in Cyclobacterium lianum

Class: Carotenoid biosynthesis. Proteins placed by automatic annotation (unreviewed entries).

Other members. Genes: SAMN04488057_10525 (A0A1M7N2W0), SAMN04488057_106177 (A0A1M7NYU5)
